Organism: Lentinula edodes. Proteins placed by automatic annotation (unreviewed entries).

Sub-pathway: D-glucuronate from myo-inositol
Step 1 of 1: inositol oxygenase (EC 1.13.99.1). Genes: LENED_006735 (A0A1Q3ECH9), LENED_006736 (A0A1Q3ECQ7)
  myo-inositol + O2 = D-glucuronate + H2O + H(+) [RHEA:23696]

Pathway: myo-inositol degradation into D-glucuronate (polyol metabolism) in Lentinula edodes.
